Organism: Cryobacterium tagatosivorans. Proteins placed by automatic annotation (unreviewed entries).

Sub-pathway: (S)-lactate from pyruvate
Step 1 of 1: L-lactate dehydrogenase (EC 1.1.1.27). Genes: ldh (E3O23_16025, A0A4R8UCF9)
  (S)-lactate + NAD(+) = pyruvate + NADH + H(+) [RHEA:23444]

Pathway: pyruvate fermentation to lactate (fermentation) in Cryobacterium tagatosivorans.
